# Polyketide sugar unit biosynthesis - Entomobacter blattae
KEGG pathway ebla00523
Organism: Entomobacter blattae (Prokaryotes > Bacteria > Alphaproteobacteria > Entomobacter)
Derived from the reference map by orthology, which does not show that the pathway is active here.
Class: Metabolism > Metabolism of terpenoids and polyketides

## dTDP-L-Rha biosynthesis, Glc-1P => dTDP-L-Rha (module M00793, complete in this genome)
1) D-Glucose 1-phosphate => dTDP-glucose. dTTP + D-Glucose 1-phosphate <=> Diphosphate + dTDP-glucose (R02328, EC 2.7.7.24). Catalysed by glucose-1-phosphate thymidylyltransferase: rfbA (JGUZn3_04890).
2) dTDP-glucose => dTDP-4-oxo-6-deoxy-D-glucose. dTDP-glucose <=> dTDP-4-oxo-6-deoxy-D-glucose + H2O (R06513, EC 4.2.1.46). Catalysed by dTDP-glucose 4,6-dehydratase: rffG (JGUZn3_04900).
3) dTDP-4-oxo-6-deoxy-D-glucose <=> dTDP-4-dehydro-beta-L-rhamnose (R06514, EC 5.1.3.13). Catalysed by dTDP-4-dehydrorhamnose 3,5-epimerase: rmlC (JGUZn3_04880).
4) dTDP-4-dehydro-beta-L-rhamnose => dTDP-L-rhamnose. dTDP-L-rhamnose + NADP+ <=> dTDP-4-dehydro-beta-L-rhamnose + NADPH + H+ (R02777, EC 1.1.1.133). Catalysed by dTDP-4-dehydrorhamnose reductase: rmlD_1 (JGUZn3_04870), rmlD_2 (JGUZn3_05710).

## Modules complete in this genome
  dTDP-L-Rha biosynthesis, Glc-1P => dTDP-L-Rha (M00793)
